Alpha-ribazole biosynthesis in Azospirillum oryzae

Class: Nucleoside biosynthesis. Proteins placed by automatic annotation (unreviewed entries).

Sub-pathway: alpha-ribazole from 5,6-dimethylbenzimidazole
Step 1 of 2: nicotinate-nucleotide--dimethylbenzimidazole phosphoribosyltransferase (EC 2.4.2.21). Genes: cobT (HUE56_21230, A0A6N1AMA1)
  5,6-dimethylbenzimidazole + nicotinate beta-D-ribonucleotide = alpha-ribazole 5'-phosphate + nicotinate + H(+) [RHEA:11196]
